Organism: Oncorhynchus mykiss. Proteins placed by automatic annotation (unreviewed entries).

Member: triacylglycerol lipase (EC 3.1.1.3); hormone-sensitive lipase (EC 3.1.1.79). Genes: lipea (A0A8C7M1R6)
  a triacylglycerol + H2O = a diacylglycerol + a fatty acid + H(+) [RHEA:12044]
  1-(9Z-octadecenoyl)-glycerol + H2O = glycerol + (9Z)-octadecenoate + H(+) [RHEA:38487]
  1,2,3-tri-(9Z-octadecenoyl)-glycerol + H2O = di-(9Z)-octadecenoylglycerol + (9Z)-octadecenoate + H(+) [RHEA:38575]
  1,2-di-(9Z-octadecenoyl)-glycerol + (9Z)-octadecenoate + H(+) = 1,2,3-tri-(9Z-octadecenoyl)-glycerol + H2O [RHEA:38379]
  2-(9Z-octadecenoyl)-glycerol + H2O = glycerol + (9Z)-octadecenoate + H(+) [RHEA:38491]
  2-(5Z,8Z,11Z,14Z-eicosatetraenoyl)-glycerol + H2O = glycerol + (5Z,8Z,11Z,14Z)-eicosatetraenoate + H(+) [RHEA:26132]
  a monoacylglycerol + H2O = glycerol + a fatty acid + H(+) [RHEA:15245]
  all-trans-retinyl hexadecanoate + H2O = all-trans-retinol + hexadecanoate + H(+) [RHEA:13933]
  1,2-di-(9Z-octadecenoyl)-glycerol + H2O = (9Z-octadecenoyl)-glycerol + (9Z)-octadecenoate + H(+) [RHEA:38455]
  1,2-di-(9Z-octadecenoyl)-sn-glycerol + H2O = (9Z-octadecenoyl)-glycerol + (9Z)-octadecenoate + H(+) [RHEA:39935]
  a diacylglycerol + H2O = a monoacylglycerol + a fatty acid + H(+) [RHEA:32731]
  1,3-di-(9Z-octadecenoyl)-glycerol + H2O = 1-(9Z-octadecenoyl)-glycerol + (9Z)-octadecenoate + H(+) [RHEA:39939]
  cholesteryl (9Z-octadecenoate) + H2O = cholesterol + (9Z)-octadecenoate + H(+) [RHEA:33875]
  2,3-di-(9Z)-octadecenoyl-sn-glycerol + H2O = 2-(9Z-octadecenoyl)-glycerol + (9Z)-octadecenoate + H(+) [RHEA:38383]
  1,2-di-(9Z-octadecenoyl)-glycerol + H2O = 2-(9Z-octadecenoyl)-glycerol + (9Z)-octadecenoate + H(+) [RHEA:38659]
  1-O-hexadecyl-2-acetyl-sn-glycerol + H2O = 1-O-hexadecyl-sn-glycerol + acetate + H(+) [RHEA:38563]
Member: triacylglycerol lipase (EC 3.1.1.3); hormone-sensitive lipase (EC 3.1.1.79). Genes: E2JFF5
  a triacylglycerol + H2O = a diacylglycerol + a fatty acid + H(+) [RHEA:12044]
  1-(9Z-octadecenoyl)-glycerol + H2O = glycerol + (9Z)-octadecenoate + H(+) [RHEA:38487]
  1,2,3-tri-(9Z-octadecenoyl)-glycerol + H2O = di-(9Z)-octadecenoylglycerol + (9Z)-octadecenoate + H(+) [RHEA:38575]
  1,2-di-(9Z-octadecenoyl)-glycerol + (9Z)-octadecenoate + H(+) = 1,2,3-tri-(9Z-octadecenoyl)-glycerol + H2O [RHEA:38379]
  2-(9Z-octadecenoyl)-glycerol + H2O = glycerol + (9Z)-octadecenoate + H(+) [RHEA:38491]
  2-(5Z,8Z,11Z,14Z-eicosatetraenoyl)-glycerol + H2O = glycerol + (5Z,8Z,11Z,14Z)-eicosatetraenoate + H(+) [RHEA:26132]
  1,2-di-(9Z-octadecenoyl)-glycerol + H2O = (9Z-octadecenoyl)-glycerol + (9Z)-octadecenoate + H(+) [RHEA:38455]
  all-trans-retinyl hexadecanoate + H2O = all-trans-retinol + hexadecanoate + H(+) [RHEA:13933]
  cholesteryl (9Z-octadecenoate) + H2O = cholesterol + (9Z)-octadecenoate + H(+) [RHEA:33875]
  a monoacylglycerol + H2O = glycerol + a fatty acid + H(+) [RHEA:15245]
  1-O-hexadecyl-2-acetyl-sn-glycerol + H2O = 1-O-hexadecyl-sn-glycerol + acetate + H(+) [RHEA:38563]
  1,3-di-(9Z-octadecenoyl)-glycerol + H2O = 1-(9Z-octadecenoyl)-glycerol + (9Z)-octadecenoate + H(+) [RHEA:39939]
  a diacylglycerol + H2O = a monoacylglycerol + a fatty acid + H(+) [RHEA:32731]
  2,3-di-(9Z)-octadecenoyl-sn-glycerol + H2O = 2-(9Z-octadecenoyl)-glycerol + (9Z)-octadecenoate + H(+) [RHEA:38383]
  1,2-di-(9Z-octadecenoyl)-glycerol + H2O = 2-(9Z-octadecenoyl)-glycerol + (9Z)-octadecenoate + H(+) [RHEA:38659]
  1,2-di-(9Z-octadecenoyl)-sn-glycerol + H2O = (9Z-octadecenoyl)-glycerol + (9Z)-octadecenoate + H(+) [RHEA:39935]
Member: triacylglycerol lipase (EC 3.1.1.3); hormone-sensitive lipase (EC 3.1.1.79). Genes: ENSOMYG00000046603.2 (A0A8C7WIM2)
  a triacylglycerol + H2O = a diacylglycerol + a fatty acid + H(+) [RHEA:12044]
  1-(9Z-octadecenoyl)-glycerol + H2O = glycerol + (9Z)-octadecenoate + H(+) [RHEA:38487]
  1,2,3-tri-(9Z-octadecenoyl)-glycerol + H2O = di-(9Z)-octadecenoylglycerol + (9Z)-octadecenoate + H(+) [RHEA:38575]
  1,2-di-(9Z-octadecenoyl)-glycerol + (9Z)-octadecenoate + H(+) = 1,2,3-tri-(9Z-octadecenoyl)-glycerol + H2O [RHEA:38379]
  2-(9Z-octadecenoyl)-glycerol + H2O = glycerol + (9Z)-octadecenoate + H(+) [RHEA:38491]
  2-(5Z,8Z,11Z,14Z-eicosatetraenoyl)-glycerol + H2O = glycerol + (5Z,8Z,11Z,14Z)-eicosatetraenoate + H(+) [RHEA:26132]
  1-O-hexadecyl-2-acetyl-sn-glycerol + H2O = 1-O-hexadecyl-sn-glycerol + acetate + H(+) [RHEA:38563]
  all-trans-retinyl hexadecanoate + H2O = all-trans-retinol + hexadecanoate + H(+) [RHEA:13933]
  1,2-di-(9Z-octadecenoyl)-sn-glycerol + H2O = (9Z-octadecenoyl)-glycerol + (9Z)-octadecenoate + H(+) [RHEA:39935]
  a diacylglycerol + H2O = a monoacylglycerol + a fatty acid + H(+) [RHEA:32731]
  1,2-di-(9Z-octadecenoyl)-glycerol + H2O = (9Z-octadecenoyl)-glycerol + (9Z)-octadecenoate + H(+) [RHEA:38455]
  2,3-di-(9Z)-octadecenoyl-sn-glycerol + H2O = 2-(9Z-octadecenoyl)-glycerol + (9Z)-octadecenoate + H(+) [RHEA:38383]
  1,2-di-(9Z-octadecenoyl)-glycerol + H2O = 2-(9Z-octadecenoyl)-glycerol + (9Z)-octadecenoate + H(+) [RHEA:38659]
  1,3-di-(9Z-octadecenoyl)-glycerol + H2O = 1-(9Z-octadecenoyl)-glycerol + (9Z)-octadecenoate + H(+) [RHEA:39939]
  cholesteryl (9Z-octadecenoate) + H2O = cholesterol + (9Z)-octadecenoate + H(+) [RHEA:33875]
  a monoacylglycerol + H2O = glycerol + a fatty acid + H(+) [RHEA:15245]
Member: triacylglycerol lipase (EC 3.1.1.3); hormone-sensitive lipase (EC 3.1.1.79). Genes: E2JFF6
  a triacylglycerol + H2O = a diacylglycerol + a fatty acid + H(+) [RHEA:12044]
  1-(9Z-octadecenoyl)-glycerol + H2O = glycerol + (9Z)-octadecenoate + H(+) [RHEA:38487]
  1,2,3-tri-(9Z-octadecenoyl)-glycerol + H2O = di-(9Z)-octadecenoylglycerol + (9Z)-octadecenoate + H(+) [RHEA:38575]
  2-(9Z-octadecenoyl)-glycerol + H2O = glycerol + (9Z)-octadecenoate + H(+) [RHEA:38491]
  1,2-di-(9Z-octadecenoyl)-glycerol + (9Z)-octadecenoate + H(+) = 1,2,3-tri-(9Z-octadecenoyl)-glycerol + H2O [RHEA:38379]
  2-(5Z,8Z,11Z,14Z-eicosatetraenoyl)-glycerol + H2O = glycerol + (5Z,8Z,11Z,14Z)-eicosatetraenoate + H(+) [RHEA:26132]
  1-O-hexadecyl-2-acetyl-sn-glycerol + H2O = 1-O-hexadecyl-sn-glycerol + acetate + H(+) [RHEA:38563]
  2,3-di-(9Z)-octadecenoyl-sn-glycerol + H2O = 2-(9Z-octadecenoyl)-glycerol + (9Z)-octadecenoate + H(+) [RHEA:38383]
  1,2-di-(9Z-octadecenoyl)-glycerol + H2O = 2-(9Z-octadecenoyl)-glycerol + (9Z)-octadecenoate + H(+) [RHEA:38659]
  1,3-di-(9Z-octadecenoyl)-glycerol + H2O = 1-(9Z-octadecenoyl)-glycerol + (9Z)-octadecenoate + H(+) [RHEA:39939]
  cholesteryl (9Z-octadecenoate) + H2O = cholesterol + (9Z)-octadecenoate + H(+) [RHEA:33875]
  a diacylglycerol + H2O = a monoacylglycerol + a fatty acid + H(+) [RHEA:32731]
  all-trans-retinyl hexadecanoate + H2O = all-trans-retinol + hexadecanoate + H(+) [RHEA:13933]
  a monoacylglycerol + H2O = glycerol + a fatty acid + H(+) [RHEA:15245]
  1,2-di-(9Z-octadecenoyl)-glycerol + H2O = (9Z-octadecenoyl)-glycerol + (9Z)-octadecenoate + H(+) [RHEA:38455]
  1,2-di-(9Z-octadecenoyl)-sn-glycerol + H2O = (9Z-octadecenoyl)-glycerol + (9Z)-octadecenoate + H(+) [RHEA:39935]

Pathway: triacylglycerol degradation (glycerolipid metabolism) in Oncorhynchus mykiss.
